# Riboflavin metabolism - Campylobacter sp. RM16704
KEGG pathway camr00740
Organism: Campylobacter sp. RM16704 (Prokaryotes > Bacteria > Campylobacterota > Campylobacter)
Projected from a reference pathway through KEGG orthologs, so not all of it need apply to this organism.
Class: Metabolism > Metabolism of cofactors and vitamins

Riboflavin biosynthesis, plants and bacteria, GTP => riboflavin/FMN/FAD (module M00125, partly present):
1. GTP => 2,5-Diamino-6-(5-phospho-D-ribosylamino)pyrimidin-4(3H)-one. GTP + 4 H2O <=> Formate + 2,5-Diamino-6-(5-phospho-D-ribosylamino)pyrimidin-4(3H)-one + 2 Orthophosphate (R00425, EC 3.5.4.25). Catalysed by GTP cyclohydrolase II: ribA (CAQ16704_1123); 3,4-dihydroxy 2-butanone 4-phosphate synthase / GTP cyclohydrolase II: ribAB (CAQ16704_0640).
2. 2,5-Diamino-6-(5-phospho-D-ribosylamino)pyrimidin-4(3H)-one => 5-Amino-6-(5'-phosphoribosylamino)uracil. 2,5-Diamino-6-(5-phospho-D-ribosylamino)pyrimidin-4(3H)-one + H2O <=> 5-Amino-6-(5'-phosphoribosylamino)uracil + Ammonia (R03459, EC 3.5.4.26). Catalysed by diaminohydroxyphosphoribosylaminopyrimidine deaminase / 5-amino-6-(5-phosphoribosylamino)uracil reductase: ribD (CAQ16704_0231).
3. 5-Amino-6-(5'-phosphoribosylamino)uracil => 5-Amino-6-(5'-phospho-D-ribitylamino)uracil. 5-Amino-6-(5'-phospho-D-ribitylamino)uracil + NADP+ <=> 5-Amino-6-(5'-phosphoribosylamino)uracil + NADPH + H+ (R03458, EC 1.1.1.193). Catalysed by diaminohydroxyphosphoribosylaminopyrimidine deaminase / 5-amino-6-(5-phosphoribosylamino)uracil reductase: ribD.
4. 5-Amino-6-(5'-phospho-D-ribitylamino)uracil => 5-Amino-6-(1-D-ribitylamino)uracil. Reaction R07280. No gene is listed for this step.
5. New starting compound: D-Ribulose 5-phosphate => L-3,4-Dihydroxybutan-2-one 4-phosphate. D-Ribulose 5-phosphate <=> L-3,4-Dihydroxybutan-2-one 4-phosphate + Formate (R07281, EC 4.1.99.12). Catalysed by 3,4-dihydroxy 2-butanone 4-phosphate synthase / GTP cyclohydrolase II: ribAB.
6. 5-Amino-6-(1-D-ribitylamino)uracil + L-3,4-Dihydroxybutan-2-one 4-phosphate => 6,7-Dimethyl-8-(D-ribityl)lumazine. 5-Amino-6-(1-D-ribitylamino)uracil + L-3,4-Dihydroxybutan-2-one 4-phosphate <=> 6,7-Dimethyl-8-(D-ribityl)lumazine + 2 H2O + Orthophosphate (R04457, EC 2.5.1.78). Catalysed by 6,7-dimethyl-8-ribityllumazine synthase: ribH (CAQ16704_0571).
7. 6,7-Dimethyl-8-(D-ribityl)lumazine => Riboflavin. 2 6,7-Dimethyl-8-(D-ribityl)lumazine <=> Riboflavin + 5-Amino-6-(1-D-ribitylamino)uracil (R00066, EC 2.5.1.9). Catalysed by riboflavin synthase: ribE (CAQ16704_1093).
8. Riboflavin => FMN. ATP + Riboflavin <=> ADP + FMN (R00549, EC 2.7.1.26). Catalysed by riboflavin kinase / FMN adenylyltransferase: ribF (CAQ16704_0857).
9. FMN => FAD. ATP + FMN <=> Diphosphate + FAD (R00161, EC 2.7.7.2). Catalysed by riboflavin kinase / FMN adenylyltransferase: ribF.

Further reactions:
* Dimethylallyl phosphate + Reduced FMN => Prenylated FMNH2. Dimethylallyl phosphate + Reduced FMN <=> Prenylated FMNH2 + Orthophosphate (R11225, EC 2.5.1.129). Catalysed by flavin prenyltransferase: ubiX (CAQ16704_0799).
* Prenol => Dimethylallyl phosphate. Prenol + ATP <=> Dimethylallyl phosphate + ADP (R12897, EC 2.7.1.-). Catalysed by hydroxyethylthiazole kinase: thiM (CAQ16704_1117).
